Propanoyl-CoA degradation in Rhodosalinus sediminis

Class: Metabolic intermediate metabolism. Proteins placed by automatic annotation (unreviewed entries).

Sub-pathway: succinyl-CoA from propanoyl-CoA
Step 1 of 3: propionyl-CoA carboxylase (EC 6.4.1.3). Genes: DRV84_00805 (A0A3D9BZ74)
  propanoyl-CoA + hydrogencarbonate + ATP = (S)-methylmalonyl-CoA + ADP + phosphate + H(+) [RHEA:23720]
